Organism: Nitrospirillum amazonense CBAmc, genome GCF_000730165.1 (Alphaproteobacteria); 5 of 8 orthologous groups of one pathway present.

- PdxB, 4-phosphoerythronate dehydrogenase (COG1052; EC 1.1.1.290): Y958_RS13565 (WP_040846616.1, 329 aa), Y958_RS29420 (WP_211098836.1, 323 aa), Y958_RS30765 (WP_088875692.1, 321 aa)
- dxs, Deoxyxylulose-5-phosphate synthase (COG1154; EC 2.2.1.7): Y958_RS03585 (WP_088870933.1, 638 aa), Y958_RS22580 (WP_088874238.1, 636 aa)
- pdxA, 4-hydroxy-L-threonine phosphate dehydrogenase PdxA (COG1995; EC 1.1.1.262): Y958_RS18200 (WP_088873377.1, 340 aa)
- pdxJ, Pyridoxine 5'-phosphate synthase PdxJ (COG0854; EC 2.6.99.2): Y958_RS06995 (WP_088871430.1, 260 aa)
- pdxH, Pyridoxine/pyridoxamine 5'-phosphate oxidase (COG0259; EC 1.4.3.5): Y958_RS03660 (WP_088870946.1, 198 aa)
Not found in this genome: pdxK (COG2240), SNZ1 (COG0214), SNZ2 (COG0311)

Pathway or system: Pyridoxal phosphate biosynthesis.
